UDP-N-acetyl-alpha-D-glucosamine biosynthesis in Shimia aestuarii

Class: Nucleotide-sugar biosynthesis. Proteins placed by automatic annotation (unreviewed entries).

Sub-pathway: UDP-N-acetyl-alpha-D-glucosamine from N-acetyl-alpha-D-glucosamine 1-phosphate
Step 1 of 1: UDP-N-acetylglucosamine diphosphorylase (EC 2.7.7.23); glucosamine-1-phosphate N-acetyltransferase (EC 2.3.1.157). Genes: glmU (SAMN04488042_102168, A0A1I4LND8)
  N-acetyl-alpha-D-glucosamine 1-phosphate + UTP + H(+) = UDP-N-acetyl-alpha-D-glucosamine + diphosphate [RHEA:13509]
  alpha-D-glucosamine 1-phosphate + acetyl-CoA = N-acetyl-alpha-D-glucosamine 1-phosphate + CoA + H(+) [RHEA:13725]
